Organism: Solanum tuberosum
Source: MapMan bin assignment (Mercator4 v7, UniTato)

Genes assigned to this bin (1):
- Soltu.DM.10G027560

MapMan bin: Vesicle trafficking > clathrin coated vesicle-independent machinery > AP-5 cargo adaptor complex > large subunit beta *(AP5B)
Identifier: 22.6.2.2
Parent bin: Vesicle trafficking > clathrin coated vesicle-independent machinery > AP-5 cargo adaptor complex
